L-serine biosynthesis in Nitrosopumilus adriaticus

Class: Amino-acid biosynthesis. Proteins placed by automatic annotation (unreviewed entries).

Other members. Genes: serB (NADRNF5_1489, A0A0D5C442)
